Purine metabolism in Lelliottia amnigena
Subsystem of Lelliottia_amnigena_S32_bc32_testmultiplegenomes (TheMEMOLab/SalmonMicrobialGenomeAtlas_SMGA), a genome-scale metabolic model of Lelliottia amnigena. It holds 81 reactions and 93 genes.
The model file names no subsystems; reactions are grouped by the subsystem or pathway that their identifiers have in BiGG, VMH, KEGG or MetaCyc, so a group may be only a fragment of its pathway.

1. ATP diphosphohydrolase diphosphate forming, EC 3.6.1.8
   ATP + H2O → 2 H+ + Diphosphate + AMP  (cytosol)
   Genes: (Lelliottia_amnigena_S32_bc32__testmultiplegenomes.RAST.CDS.3910 or Lelliottia_amnigena_S32_bc32__testmultiplegenomes.RAST.CDS.3908 or Lelliottia_amnigena_S32_bc32__testmultiplegenomes.RAST.CDS.3909) or Lelliottia_amnigena_S32_bc32__testmultiplegenomes.RAST.CDS.896

2. ATP diphosphate lyase cyclizing 3 5 cyclic AMP forming, EC 4.6.1.1
   ATP → H+ + Diphosphate + CAMP  (cytosol)
   Genes: Lelliottia_amnigena_S32_bc32__testmultiplegenomes.RAST.CDS.2854

3. adenosine 3 5 phosphate 5 nucleotidohydrolase, EC 3.1.4.17, 3.1.4.53
   H2O + CAMP ⇌ H+ + AMP  (cytosol)
   Genes: Lelliottia_amnigena_S32_bc32__testmultiplegenomes.RAST.CDS.3551

4. P1 P4 bis5 adenosyl tetraphosphate nucleotidebisphosphohydrolase, EC 3.6.1.41
   H2O + P1,P4-Bis(5'-adenosyl) tetraphosphate → 2 ADP  (cytosol)
   Genes: Lelliottia_amnigena_S32_bc32__testmultiplegenomes.RAST.CDS.1816

5. ATP AMP phosphotransferase, EC 2.7.4.3
   ATP + H+ + AMP ⇌ 2 ADP  (cytosol)
   Genes: Lelliottia_amnigena_S32_bc32__testmultiplegenomes.RAST.CDS.1418

6. Urea amidohydrolase, EC 3.5.1.5
   H2O + 2 H+ + Urea → CO2 + 2 Ammonium  (cytosol)
   Genes: ((Lelliottia_amnigena_S32_bc32__testmultiplegenomes.RAST.CDS.3521 or Lelliottia_amnigena_S32_bc32__testmultiplegenomes.RAST.CDS.3520) and Lelliottia_amnigena_S32_bc32__testmultiplegenomes.RAST.CDS.3519 and Lelliottia_amnigena_S32_bc32__testmultiplegenomes.RAST.CDS.3518 and Lelliottia_amnigena_S32_bc32__testmultiplegenomes.RAST.CDS.3525) or (Lelliottia_amnigena_S32_bc32__testmultiplegenomes.RAST.CDS.3522 and Lelliottia_amnigena_S32_bc32__testmultiplegenomes.RAST.CDS.3524 and Lelliottia_amnigena_S32_bc32__testmultiplegenomes.RAST.CDS.3523)

7. ATP carbamate phosphotransferase, EC 2.7.2.2
   ATP + CO2 + Ammonium ⇌ 2 H+ + ADP + Carbamoyl phosphate  (cytosol)
   Genes: Lelliottia_amnigena_S32_bc32__testmultiplegenomes.RAST.CDS.2010 or Lelliottia_amnigena_S32_bc32__testmultiplegenomes.RAST.CDS.2009

8. AMP phosphoribohydrolase, EC 3.2.2.4
   H2O + AMP ⇌ Adenine + Alpha-D-Ribose 5-phosphate  (cytosol)
   Genes: Lelliottia_amnigena_S32_bc32__testmultiplegenomes.RAST.CDS.4781 or Lelliottia_amnigena_S32_bc32__testmultiplegenomes.RAST.CDS.4780

9. AMP diphosphate phospho D ribosyltransferase, EC 2.4.2.7, 2.4.2.8
   Adenine + 5-Phospho-alpha-D-ribose 1-diphosphate → H+ + Diphosphate + AMP  (cytosol)
   Genes: Lelliottia_amnigena_S32_bc32__testmultiplegenomes.RAST.CDS.1425

10. Adenosine phosphate alpha D ribosyltransferase, EC 2.4.2.1
   Phosphate + Adenosine ⇌ Adenine + Alpha-D-Ribose 1-phosphate  (cytosol)
   Genes: Lelliottia_amnigena_S32_bc32__testmultiplegenomes.RAST.CDS.1880

11. Deoxyadenosine orthophosphate ribosyltransferase, EC 2.4.2.1
   Phosphate + Deoxyadenosine ⇌ Adenine + 2-Deoxy-D-ribose 1-phosphate  (cytosol)
   Genes: Lelliottia_amnigena_S32_bc32__testmultiplegenomes.RAST.CDS.1880

12. Deoxyguanosine orthophosphate ribosyltransferase, EC 2.4.2.1, 2.4.2.4
   Phosphate + Deoxyguanosine ⇌ Guanine + 2-Deoxy-D-ribose 1-phosphate  (cytosol)
   Genes: Lelliottia_amnigena_S32_bc32__testmultiplegenomes.RAST.CDS.1880

13. Deoxyinosine orthophosphate ribosyltransferase, EC 2.4.2.1, 2.4.2.4
   Phosphate + Deoxyinosine ⇌ Hypoxanthine + 2-Deoxy-D-ribose 1-phosphate  (cytosol)
   Genes: Lelliottia_amnigena_S32_bc32__testmultiplegenomes.RAST.CDS.1880

14. IMP diphosphate phospho D ribosyltransferase, EC 2.4.2.8
   5-Phospho-alpha-D-ribose 1-diphosphate + Hypoxanthine → H+ + Diphosphate + IMP  (cytosol)
   Genes: Lelliottia_amnigena_S32_bc32__testmultiplegenomes.RAST.CDS.1720

15. Inosine 5 monophosphate phosphohydrolase, EC 3.1.3.5, 3.1.3.99
   H2O + IMP → Phosphate + Inosine  (cytosol)
   Genes: (Lelliottia_amnigena_S32_bc32__testmultiplegenomes.RAST.CDS.3940 or Lelliottia_amnigena_S32_bc32__testmultiplegenomes.RAST.CDS.3941) or (Lelliottia_amnigena_S32_bc32__testmultiplegenomes.RAST.CDS.924 or Lelliottia_amnigena_S32_bc32__testmultiplegenomes.RAST.CDS.925 or Lelliottia_amnigena_S32_bc32__testmultiplegenomes.RAST.CDS.1413) or (Lelliottia_amnigena_S32_bc32__testmultiplegenomes.RAST.CDS.3941 or Lelliottia_amnigena_S32_bc32__testmultiplegenomes.RAST.CDS.3940 or Lelliottia_amnigena_S32_bc32__testmultiplegenomes.RAST.CDS.2828 or Lelliottia_amnigena_S32_bc32__testmultiplegenomes.RAST.CDS.4307)

16. ATP inosine 5 phosphotransferase, EC 2.7.1.73
   ATP + Inosine → H+ + ADP + IMP  (cytosol)
   Genes: Lelliottia_amnigena_S32_bc32__testmultiplegenomes.RAST.CDS.1416

17. IMP 1 2 hydrolase decyclizing, EC 2.1.2.3, 3.5.4.10
   H2O + IMP ⇌ 5-Formamido-1-(5-phospho-D-ribosyl)imidazole-4-carboxamide  (cytosol)
   Genes: Lelliottia_amnigena_S32_bc32__testmultiplegenomes.RAST.CDS.2314 or Lelliottia_amnigena_S32_bc32__testmultiplegenomes.RAST.CDS.2309 or Lelliottia_amnigena_S32_bc32__testmultiplegenomes.RAST.CDS.2310 or Lelliottia_amnigena_S32_bc32__testmultiplegenomes.RAST.CDS.2312 or Lelliottia_amnigena_S32_bc32__testmultiplegenomes.RAST.CDS.2313 or Lelliottia_amnigena_S32_bc32__testmultiplegenomes.RAST.CDS.2311

18. 10 Formyltetrahydrofolate 5 phosphoribosyl 5 amino 4 imidazolecarboxamide formyltransferase, EC 2.1.2.3
   10-Formyltetrahydrofolate + 5-Amino-1-(5-Phospho-D-ribosyl)imidazole-4-carboxamide ⇌ 5,6,7,8-Tetrahydrofolate + 5-Formamido-1-(5-phospho-D-ribosyl)imidazole-4-carboxamide  (cytosol)
   Genes: Lelliottia_amnigena_S32_bc32__testmultiplegenomes.RAST.CDS.2311 or Lelliottia_amnigena_S32_bc32__testmultiplegenomes.RAST.CDS.2313 or Lelliottia_amnigena_S32_bc32__testmultiplegenomes.RAST.CDS.2312 or Lelliottia_amnigena_S32_bc32__testmultiplegenomes.RAST.CDS.2310 or Lelliottia_amnigena_S32_bc32__testmultiplegenomes.RAST.CDS.2309 or Lelliottia_amnigena_S32_bc32__testmultiplegenomes.RAST.CDS.2314

19. 10 Formyltetrahydrofolate 5 phosphoribosylglycinamide formyltransferase, EC 2.1.2.2
   10-Formyltetrahydrofolate + N1-(5-Phospho-D-ribosyl)glycinamide ⇌ H+ + 5,6,7,8-Tetrahydrofolate + N2-Formyl-N1-(5-phospho-D-ribosyl)glycinamide  (cytosol)
   Genes: Lelliottia_amnigena_S32_bc32__testmultiplegenomes.RAST.CDS.4309

20. 5 Phosphoribosylformylglycinamide L glutamine amido ligase ADP forming, EC 6.3.5.3
   ATP + H2O + L-Glutamine + N2-Formyl-N1-(5-phospho-D-ribosyl)glycinamide → H+ + ADP + Phosphate + L-Glutamate + 2-(Formamido)-N1-(5-phospho-D-ribosyl)acetamidine  (cytosol)
   Genes: (Lelliottia_amnigena_S32_bc32__testmultiplegenomes.RAST.CDS.4241 or Lelliottia_amnigena_S32_bc32__testmultiplegenomes.RAST.CDS.4243 or Lelliottia_amnigena_S32_bc32__testmultiplegenomes.RAST.CDS.4242) and (Lelliottia_amnigena_S32_bc32__testmultiplegenomes.RAST.CDS.4242 or Lelliottia_amnigena_S32_bc32__testmultiplegenomes.RAST.CDS.4243 or Lelliottia_amnigena_S32_bc32__testmultiplegenomes.RAST.CDS.4241)

21. 2 Formamido N1 5 phosphoribosylacetamidine cyclo ligase ADP forming, EC 6.3.3.1
   ATP + 2-(Formamido)-N1-(5-phospho-D-ribosyl)acetamidine → H+ + ADP + Phosphate + 5-amino-1-(5-phospho-D-ribosyl)imidazole  (cytosol)
   Genes: Lelliottia_amnigena_S32_bc32__testmultiplegenomes.RAST.CDS.4310

22. 5 amino 1 5 phospho D ribosylimidazole carbon dioxide ligase ADP forming, EC 6.3.4.18
   ATP + Bicarbonate + 5-amino-1-(5-phospho-D-ribosyl)imidazole → H+ + ADP + Phosphate + 5-phosphoribosyl-5-carboxyaminoimidazole  (cytosol)
   Genes: Lelliottia_amnigena_S32_bc32__testmultiplegenomes.RAST.CDS.1385 or Lelliottia_amnigena_S32_bc32__testmultiplegenomes.RAST.CDS.1386

23. 5 carboxyamino 1 5 phospho D ribosylimidazole carboxymutase, EC 5.4.99.18
   5-phosphoribosyl-5-carboxyaminoimidazole ⇌ 5-amino-1-(5-phospho-D-ribosyl)imidazole-4-carboxylate  (cytosol)
   Genes: Lelliottia_amnigena_S32_bc32__testmultiplegenomes.RAST.CDS.1384

24. 1 5 Phosphoribosyl 5 amino 4 carboxyimidazole L aspartate ligase ADP forming, EC 6.3.2.6
   ATP + L-Aspartate + 5-amino-1-(5-phospho-D-ribosyl)imidazole-4-carboxylate → H+ + ADP + Phosphate + (S)-2-[5-Amino-1-(5-phospho-D-ribosyl)imidazole-4-carboxamido]succinate  (cytosol)
   Genes: Lelliottia_amnigena_S32_bc32__testmultiplegenomes.RAST.CDS.4326

25. 1 5 Phosphoribosyl 5 amino 4 N succinocarboxamide imidazole AMP lyase, EC 4.3.2.2
   (S)-2-[5-Amino-1-(5-phospho-D-ribosyl)imidazole-4-carboxamido]succinate ⇌ H+ + Fumarate + 5-Amino-1-(5-Phospho-D-ribosyl)imidazole-4-carboxamide  (cytosol)
   Genes: Lelliottia_amnigena_S32_bc32__testmultiplegenomes.RAST.CDS.607

26. 1 5 Phosphoribosyl 5 amino 4 imidazolecarboxamide pyrophosphate phosphoribosyltransferase, EC 2.4.2.7
   H+ + Diphosphate + 5-Amino-1-(5-Phospho-D-ribosyl)imidazole-4-carboxamide ⇌ 5-Phospho-alpha-D-ribose 1-diphosphate + 5a4icamide  (cytosol)
   Genes: Lelliottia_amnigena_S32_bc32__testmultiplegenomes.RAST.CDS.1425

27. 5 phosphoribosylamine diphosphate phospho alpha D ribosyltransferase glutamate amidating, EC 2.4.2.14
   H2O + L-Glutamine + 5-Phospho-alpha-D-ribose 1-diphosphate → H+ + Diphosphate + L-Glutamate + 5-Phospho-beta-D-ribosylamine  (cytosol)
   Genes: Lelliottia_amnigena_S32_bc32__testmultiplegenomes.RAST.CDS.4443

28. 5 Phospho D ribosylamine glycine ligase ADP forming, EC 6.3.4.13
   ATP + Glycine + 5-Phospho-beta-D-ribosylamine → H+ + ADP + Phosphate + N1-(5-Phospho-D-ribosyl)glycinamide  (cytosol)
   Genes: Lelliottia_amnigena_S32_bc32__testmultiplegenomes.RAST.CDS.2315 or Lelliottia_amnigena_S32_bc32__testmultiplegenomes.RAST.CDS.2316

29. GMP diphosphate 5 phospho alpha D ribosyltransferase, EC 2.4.2.22, 2.4.2.7, 2.4.2.8
   5-Phospho-alpha-D-ribose 1-diphosphate + Guanine → H+ + Diphosphate + GMP  (cytosol)
   Genes: Lelliottia_amnigena_S32_bc32__testmultiplegenomes.RAST.CDS.1720 or Lelliottia_amnigena_S32_bc32__testmultiplegenomes.RAST.CDS.1596

30. ATP GMP phosphotransferase, EC 2.7.4.8
   ATP + H+ + GMP ⇌ ADP + GDP  (cytosol)
   Genes: Lelliottia_amnigena_S32_bc32__testmultiplegenomes.RAST.CDS.2476

31. inosine 5 phosphate NADP plus oxidoreductase aminating, EC 1.6.6.8, 1.7.1.7
   2 H+ + NADPH + GMP → Ammonium + NADP+ + IMP  (cytosol)
   Genes: Lelliottia_amnigena_S32_bc32__testmultiplegenomes.RAST.CDS.1751

32. IMP NAD plus oxidoreductase, EC 1.1.1.205
   H2O + NAD+ + IMP ⇌ H+ + NADH + Xanthosine 5'-phosphate  (cytosol)
   Genes: Lelliottia_amnigena_S32_bc32__testmultiplegenomes.RAST.CDS.4297

33. Xanthosine 5 phosphate L glutamine amido ligase AMP forming, EC 6.3.5.2
   ATP + H2O + L-Glutamine + Xanthosine 5'-phosphate → 3 H+ + Diphosphate + AMP + L-Glutamate + GMP  (cytosol)
   Genes: Lelliottia_amnigena_S32_bc32__testmultiplegenomes.RAST.CDS.4298 or Lelliottia_amnigena_S32_bc32__testmultiplegenomes.RAST.CDS.4298

34. Guanosine 5 monophosphate phosphohydrolase, EC 3.1.3.5
   H2O + GMP → Phosphate + Guanosine  (cytosol)
   Genes: (Lelliottia_amnigena_S32_bc32__testmultiplegenomes.RAST.CDS.3940 or Lelliottia_amnigena_S32_bc32__testmultiplegenomes.RAST.CDS.3941) or (Lelliottia_amnigena_S32_bc32__testmultiplegenomes.RAST.CDS.1413 or Lelliottia_amnigena_S32_bc32__testmultiplegenomes.RAST.CDS.925 or Lelliottia_amnigena_S32_bc32__testmultiplegenomes.RAST.CDS.924) or (Lelliottia_amnigena_S32_bc32__testmultiplegenomes.RAST.CDS.3941 or Lelliottia_amnigena_S32_bc32__testmultiplegenomes.RAST.CDS.3940 or Lelliottia_amnigena_S32_bc32__testmultiplegenomes.RAST.CDS.2828 or Lelliottia_amnigena_S32_bc32__testmultiplegenomes.RAST.CDS.4307)

35. ATP guanosine 5 phosphotransferase, EC 2.7.1.73
   ATP + Guanosine → H+ + ADP + GMP  (cytosol)
   Genes: Lelliottia_amnigena_S32_bc32__testmultiplegenomes.RAST.CDS.1416

36. guanosine phosphate alpha D ribosyltransferase, EC 2.4.2.1, 2.4.2.15
   Phosphate + Guanosine ⇌ Alpha-D-Ribose 1-phosphate + Guanine  (cytosol)
   Genes: Lelliottia_amnigena_S32_bc32__testmultiplegenomes.RAST.CDS.1880

37. Guanine aminohydrolase, EC 3.5.4.3
   H2O + H+ + Guanine → Ammonium + Xanthine  (cytosol)
   Genes: Lelliottia_amnigena_S32_bc32__testmultiplegenomes.RAST.CDS.2996

38. XMP pyrophosphate phosphoribosyltransferase, EC 2.4.2.22, 2.4.2.8
   5-Phospho-alpha-D-ribose 1-diphosphate + Xanthine → H+ + Diphosphate + Xanthosine 5'-phosphate  (cytosol)
   Genes: Lelliottia_amnigena_S32_bc32__testmultiplegenomes.RAST.CDS.1596

39. Xanthosine 5 phosphate phosphohydrolase, EC 3.1.3.5
   H2O + Xanthosine 5'-phosphate → Phosphate + Xanthosine  (cytosol)
   Genes: (Lelliottia_amnigena_S32_bc32__testmultiplegenomes.RAST.CDS.3941 or Lelliottia_amnigena_S32_bc32__testmultiplegenomes.RAST.CDS.3940) or (Lelliottia_amnigena_S32_bc32__testmultiplegenomes.RAST.CDS.1413 or Lelliottia_amnigena_S32_bc32__testmultiplegenomes.RAST.CDS.925 or Lelliottia_amnigena_S32_bc32__testmultiplegenomes.RAST.CDS.924) or (Lelliottia_amnigena_S32_bc32__testmultiplegenomes.RAST.CDS.2828 or Lelliottia_amnigena_S32_bc32__testmultiplegenomes.RAST.CDS.4307 or Lelliottia_amnigena_S32_bc32__testmultiplegenomes.RAST.CDS.3941 or Lelliottia_amnigena_S32_bc32__testmultiplegenomes.RAST.CDS.3940)

40. Xanthosine orthophosphate ribosyltransferase, EC 2.4.2.-, 2.4.2.1
   Phosphate + Xanthosine ⇌ Alpha-D-Ribose 1-phosphate + Xanthine  (cytosol)
   Genes: Lelliottia_amnigena_S32_bc32__testmultiplegenomes.RAST.CDS.1880

41. inosine phosphate alpha D ribosyltransferase, EC 2.4.2.1, 2.4.2.15
   Phosphate + Inosine ⇌ Alpha-D-Ribose 1-phosphate + Hypoxanthine  (cytosol)
   Genes: Lelliottia_amnigena_S32_bc32__testmultiplegenomes.RAST.CDS.1880

42. IMP L aspartate ligase GDP forming, EC 6.3.4.4
   GTP + L-Aspartate + IMP → 2 H+ + Phosphate + GDP + N6-(1,2-Dicarboxyethyl)-AMP  (cytosol)
   Genes: Lelliottia_amnigena_S32_bc32__testmultiplegenomes.RAST.CDS.2122 or Lelliottia_amnigena_S32_bc32__testmultiplegenomes.RAST.CDS.2121

43. N6 1 2 dicarboxyethylAMP AMP lyase fumarate forming, EC 4.3.2.2
   N6-(1,2-Dicarboxyethyl)-AMP ⇌ AMP + Fumarate  (cytosol)
   Genes: Lelliottia_amnigena_S32_bc32__testmultiplegenomes.RAST.CDS.607 or Lelliottia_amnigena_S32_bc32__testmultiplegenomes.RAST.CDS.607

44. Adenosine 5 monophosphate phosphohydrolase, EC 3.1.3.5
   H2O + AMP → Phosphate + Adenosine  (cytosol)
   Genes: Lelliottia_amnigena_S32_bc32__testmultiplegenomes.RAST.CDS.1158 or Lelliottia_amnigena_S32_bc32__testmultiplegenomes.RAST.CDS.3127 or (Lelliottia_amnigena_S32_bc32__testmultiplegenomes.RAST.CDS.3941 or Lelliottia_amnigena_S32_bc32__testmultiplegenomes.RAST.CDS.3940) or (Lelliottia_amnigena_S32_bc32__testmultiplegenomes.RAST.CDS.925 or Lelliottia_amnigena_S32_bc32__testmultiplegenomes.RAST.CDS.924 or Lelliottia_amnigena_S32_bc32__testmultiplegenomes.RAST.CDS.1413)

45. Adenosine aminohydrolase, EC 3.5.4.4
   H2O + H+ + Adenosine → Ammonium + Inosine  (cytosol)
   Genes: Lelliottia_amnigena_S32_bc32__testmultiplegenomes.RAST.CDS.296 or Lelliottia_amnigena_S32_bc32__testmultiplegenomes.RAST.CDS.297

46. GDP phosphohydrolase, EC 3.6.1.42, 3.6.1.5, 3.6.1.6
   H2O + GDP → 2 H+ + Phosphate + GMP  (cytosol)
   Genes: Lelliottia_amnigena_S32_bc32__testmultiplegenomes.RAST.CDS.2444

47. ATP GDP phosphotransferase, EC 2.7.4.6
   ATP + GDP ⇌ ADP + GTP  (cytosol)
   Genes: Lelliottia_amnigena_S32_bc32__testmultiplegenomes.RAST.CDS.4287

48. GTP phosphohydrolase, EC 3.6.1.15, 3.6.1.5, 3.6.5.1
   H2O + GTP → H+ + Phosphate + GDP  (cytosol)
   Genes: Lelliottia_amnigena_S32_bc32__testmultiplegenomes.RAST.CDS.2136

49. GTP diphosphohydrolase diphosphate forming, EC 3.6.1.19, 3.6.1.8
   H2O + GTP → 2 H+ + Diphosphate + GMP  (cytosol)
   Genes: Lelliottia_amnigena_S32_bc32__testmultiplegenomes.RAST.CDS.3910 or Lelliottia_amnigena_S32_bc32__testmultiplegenomes.RAST.CDS.3908 or Lelliottia_amnigena_S32_bc32__testmultiplegenomes.RAST.CDS.3909

50. ATP GTP 3 diphosphotransferase, EC 2.7.6.5
   ATP + GTP → 2 H+ + AMP + Guanosine 3'-diphosphate 5'-triphosphate  (cytosol)
   Genes: (Lelliottia_amnigena_S32_bc32__testmultiplegenomes.RAST.CDS.3905 or Lelliottia_amnigena_S32_bc32__testmultiplegenomes.RAST.CDS.3907 or Lelliottia_amnigena_S32_bc32__testmultiplegenomes.RAST.CDS.3906) or (Lelliottia_amnigena_S32_bc32__testmultiplegenomes.RAST.CDS.2479 or Lelliottia_amnigena_S32_bc32__testmultiplegenomes.RAST.CDS.2480 or Lelliottia_amnigena_S32_bc32__testmultiplegenomes.RAST.CDS.2478)

51. guanosine 3 diphosphate 5 triphosphate 5 phosphohydrolase, EC 3.6.1.11, 3.6.1.40
   H2O + Guanosine 3'-diphosphate 5'-triphosphate → H+ + Phosphate + Guanosine 3',5'-bis(diphosphate)  (cytosol)
   Genes: Lelliottia_amnigena_S32_bc32__testmultiplegenomes.RAST.CDS.2828

52. guanosine 3 5 bisdiphosphate 3 diphosphohydrolase, EC 3.1.7.2
   H2O + Guanosine 3',5'-bis(diphosphate) → Diphosphate + GDP  (cytosol)
   Genes: Lelliottia_amnigena_S32_bc32__testmultiplegenomes.RAST.CDS.2478 or Lelliottia_amnigena_S32_bc32__testmultiplegenomes.RAST.CDS.2480 or Lelliottia_amnigena_S32_bc32__testmultiplegenomes.RAST.CDS.2479

53. GTP pyruvate 2 O phosphotransferase, EC 2.7.1.40
   Pyruvate + GTP → H+ + Phosphoenolpyruvate + GDP  (cytosol)
   Genes: Lelliottia_amnigena_S32_bc32__testmultiplegenomes.RAST.CDS.5087 or Lelliottia_amnigena_S32_bc32__testmultiplegenomes.RAST.CDS.394 or Lelliottia_amnigena_S32_bc32__testmultiplegenomes.RAST.CDS.395

54. dATP pyruvate 2 O phosphotransferase, EC 2.7.1.40
   Pyruvate + DATP ⇌ H+ + Phosphoenolpyruvate + DADP  (cytosol)
   Genes: Lelliottia_amnigena_S32_bc32__testmultiplegenomes.RAST.CDS.5087 or Lelliottia_amnigena_S32_bc32__testmultiplegenomes.RAST.CDS.394 or Lelliottia_amnigena_S32_bc32__testmultiplegenomes.RAST.CDS.395

55. ATP dADP phosphotransferase, EC 2.7.4.6
   ATP + DADP ⇌ ADP + DATP  (cytosol)
   Genes: Lelliottia_amnigena_S32_bc32__testmultiplegenomes.RAST.CDS.4287

56. ATP dAMP phosphotransferase, EC 2.7.4.11, 2.7.4.3
   ATP + H+ + DAMP ⇌ ADP + DADP  (cytosol)
   Genes: Lelliottia_amnigena_S32_bc32__testmultiplegenomes.RAST.CDS.1418

57. dGTP pyruvate 2 O phosphotransferase, EC 2.7.1.40
   Pyruvate + DGTP ⇌ H+ + Phosphoenolpyruvate + DGDP  (cytosol)
   Genes: Lelliottia_amnigena_S32_bc32__testmultiplegenomes.RAST.CDS.395 or Lelliottia_amnigena_S32_bc32__testmultiplegenomes.RAST.CDS.394 or Lelliottia_amnigena_S32_bc32__testmultiplegenomes.RAST.CDS.5087

58. ATP dGDP phosphotransferase, EC 2.7.4.6
   ATP + DGDP ⇌ ADP + DGTP  (cytosol)
   Genes: Lelliottia_amnigena_S32_bc32__testmultiplegenomes.RAST.CDS.4287

59. 2 Deoxyguanosine 5 triphosphate diphosphohydrolase, EC 3.6.1.-, 3.6.1.19
   H2O + DGTP → 2 H+ + Diphosphate + DGMP  (cytosol)
   Genes: Lelliottia_amnigena_S32_bc32__testmultiplegenomes.RAST.CDS.3910 or Lelliottia_amnigena_S32_bc32__testmultiplegenomes.RAST.CDS.3908 or Lelliottia_amnigena_S32_bc32__testmultiplegenomes.RAST.CDS.3909

60. 2 Deoxyguanosine 5 monophosphate phosphohydrolase, EC 3.1.3.5
   H2O + DGMP → Phosphate + Deoxyguanosine  (cytosol)
   Genes: (Lelliottia_amnigena_S32_bc32__testmultiplegenomes.RAST.CDS.3941 or Lelliottia_amnigena_S32_bc32__testmultiplegenomes.RAST.CDS.3940 or Lelliottia_amnigena_S32_bc32__testmultiplegenomes.RAST.CDS.4307 or Lelliottia_amnigena_S32_bc32__testmultiplegenomes.RAST.CDS.2828) or (Lelliottia_amnigena_S32_bc32__testmultiplegenomes.RAST.CDS.3941 or Lelliottia_amnigena_S32_bc32__testmultiplegenomes.RAST.CDS.3940) or (Lelliottia_amnigena_S32_bc32__testmultiplegenomes.RAST.CDS.1413 or Lelliottia_amnigena_S32_bc32__testmultiplegenomes.RAST.CDS.925 or Lelliottia_amnigena_S32_bc32__testmultiplegenomes.RAST.CDS.924)

61. dGTP triphosphohydrolase, EC 3.1.5.1
   H2O + DGTP ⇌ Inorganic triphosphate + Deoxyguanosine  (cytosol)
   Genes: Lelliottia_amnigena_S32_bc32__testmultiplegenomes.RAST.CDS.1680

62. ATP dGMP phosphotransferase, EC 2.7.4.12, 2.7.4.8
   ATP + H+ + DGMP ⇌ ADP + DGDP  (cytosol)
   Genes: Lelliottia_amnigena_S32_bc32__testmultiplegenomes.RAST.CDS.2476

63. ATP sulfate adenylyltransferase, EC 2.7.7.4
   ATP + Sulfate ⇌ Diphosphate + Adenosine 5'-phosphosulfate  (cytosol)
   Genes: Lelliottia_amnigena_S32_bc32__testmultiplegenomes.RAST.CDS.3930 or Lelliottia_amnigena_S32_bc32__testmultiplegenomes.RAST.CDS.3931

64. ATP adenylylsulfate 3 phosphotransferase, EC 2.7.1.25
   ATP + Adenosine 5'-phosphosulfate → H+ + ADP + 3'-Phosphoadenylyl sulfate  (cytosol)
   Genes: Lelliottia_amnigena_S32_bc32__testmultiplegenomes.RAST.CDS.3932

65. ADP ribose ribophosphohydrolase, EC 3.6.1.-, 3.6.1.13, 3.6.1.21
   H2O + ADPribose → 2 H+ + AMP + Alpha-D-Ribose 5-phosphate  (cytosol)
   Genes: Lelliottia_amnigena_S32_bc32__testmultiplegenomes.RAST.CDS.3548

66. 2 Deoxyadenosine 5 monophosphate phosphohydrolase, EC 3.1.3.5
   H2O + DAMP → Phosphate + Deoxyadenosine  (cytosol)
   Genes: (Lelliottia_amnigena_S32_bc32__testmultiplegenomes.RAST.CDS.925 or Lelliottia_amnigena_S32_bc32__testmultiplegenomes.RAST.CDS.924 or Lelliottia_amnigena_S32_bc32__testmultiplegenomes.RAST.CDS.1413) or (Lelliottia_amnigena_S32_bc32__testmultiplegenomes.RAST.CDS.3941 or Lelliottia_amnigena_S32_bc32__testmultiplegenomes.RAST.CDS.3940) or (Lelliottia_amnigena_S32_bc32__testmultiplegenomes.RAST.CDS.4307 or Lelliottia_amnigena_S32_bc32__testmultiplegenomes.RAST.CDS.2828 or Lelliottia_amnigena_S32_bc32__testmultiplegenomes.RAST.CDS.3941 or Lelliottia_amnigena_S32_bc32__testmultiplegenomes.RAST.CDS.3940)

67. Deoxyadenosine aminohydrolase, EC 3.5.4.4
   H2O + H+ + Deoxyadenosine → Ammonium + Deoxyinosine  (cytosol)
   Genes: Lelliottia_amnigena_S32_bc32__testmultiplegenomes.RAST.CDS.296 or Lelliottia_amnigena_S32_bc32__testmultiplegenomes.RAST.CDS.297

68. XTP pyrophosphohydrolase, EC 3.6.1.-, 3.6.1.19, 3.6.1.66
   H2O + XTP → 2 H+ + Diphosphate + Xanthosine 5'-phosphate  (cytosol)
   Genes: Lelliottia_amnigena_S32_bc32__testmultiplegenomes.RAST.CDS.3708

69. ATP dIDP phosphotransferase, EC 2.7.4.6
   ATP + DIDP; 2'-deoxyinosine-5'-diphosphate(3-) ⇌ ADP + DITP(4-)  (cytosol)
   Genes: Lelliottia_amnigena_S32_bc32__testmultiplegenomes.RAST.CDS.4287

70. 2 Deoxyinosine 5 triphosphate pyrophosphohydrolase, EC 3.6.1.-, 3.6.1.19
   H2O + DITP(4-) → 2 H+ + Diphosphate + DIMP C10H12N4O7P  (cytosol)
   Genes: Lelliottia_amnigena_S32_bc32__testmultiplegenomes.RAST.CDS.3708

71. 2 3 Cyclic AMP 3 nucleotidohydrolase, EC 3.1.4.16
   H2O + 2',3'-Cyclic AMP → H+ + 3 AMP  (cytosol)
   Genes: Lelliottia_amnigena_S32_bc32__testmultiplegenomes.RAST.CDS.2083

72. 2 3 Cyclic GMP 3 nucleotidohydrolase, EC 3.1.4.16
   H2O + 2',3'-Cyclic GMP → H+ + Guanosine 3 phosphate  (cytosol)
   Genes: Lelliottia_amnigena_S32_bc32__testmultiplegenomes.RAST.CDS.2083

73. 5 hydroxyisourate amidohydrolase, EC 3.5.2.17
   H2O + 5-Hydroxyisourate → H+ + 5hxudidzcba  (cytosol)
   Genes: Lelliottia_amnigena_S32_bc32__testmultiplegenomes.RAST.CDS.2518

74. R06605
   5hxudidzcba → CO2 + alltn_R  (cytosol)
   Genes: unknown gene

75. 2 Deoxyadenosine 5 diphosphate oxidized thioredoxin 2 oxidoreductase, EC 1.17.4.1
   ADP + Reduced thioredoxin → H2O + DADP + Oxidized thioredoxin  (cytosol)
   Genes: ((Lelliottia_amnigena_S32_bc32__testmultiplegenomes.RAST.CDS.4017 or Lelliottia_amnigena_S32_bc32__testmultiplegenomes.RAST.CDS.4016) and (Lelliottia_amnigena_S32_bc32__testmultiplegenomes.RAST.CDS.4019 or Lelliottia_amnigena_S32_bc32__testmultiplegenomes.RAST.CDS.4018) and Lelliottia_amnigena_S32_bc32__testmultiplegenomes.RAST.CDS.4020) or Lelliottia_amnigena_S32_bc32__testmultiplegenomes.RAST.CDS.4517 or Lelliottia_amnigena_S32_bc32__testmultiplegenomes.RAST.CDS.4518

76. 2 Deoxyadenosine 5 triphosphate oxydized thioredoxin 2 oxidoreductase, EC 1.17.4.2
   ATP + Reduced thioredoxin → H2O + DATP + Oxidized thioredoxin  (cytosol)
   Genes: Lelliottia_amnigena_S32_bc32__testmultiplegenomes.RAST.CDS.2031 or Lelliottia_amnigena_S32_bc32__testmultiplegenomes.RAST.CDS.2030

77. 2 Deoxyguanosine 5 diphosphate oxidized thioredoxin 2 oxidoreductase, EC 1.17.4.1
   GDP + Reduced thioredoxin → H2O + DGDP + Oxidized thioredoxin  (cytosol)
   Genes: (Lelliottia_amnigena_S32_bc32__testmultiplegenomes.RAST.CDS.4020 and (Lelliottia_amnigena_S32_bc32__testmultiplegenomes.RAST.CDS.4019 or Lelliottia_amnigena_S32_bc32__testmultiplegenomes.RAST.CDS.4018) and (Lelliottia_amnigena_S32_bc32__testmultiplegenomes.RAST.CDS.4016 or Lelliottia_amnigena_S32_bc32__testmultiplegenomes.RAST.CDS.4017)) or Lelliottia_amnigena_S32_bc32__testmultiplegenomes.RAST.CDS.2831 or Lelliottia_amnigena_S32_bc32__testmultiplegenomes.RAST.CDS.4517 or Lelliottia_amnigena_S32_bc32__testmultiplegenomes.RAST.CDS.4518

78. 2 Deoxyguanosine 5 triphosphate oxydized thioredoxin 2 oxidoreductase, EC 1.17.4.2
   GTP + Reduced thioredoxin → H2O + DGTP + Oxidized thioredoxin  (cytosol)
   Genes: Lelliottia_amnigena_S32_bc32__testmultiplegenomes.RAST.CDS.2030 or Lelliottia_amnigena_S32_bc32__testmultiplegenomes.RAST.CDS.2031

79. ITP phosphohydrolase, EC 3.6.1.-, 3.6.1.15, 3.6.1.5
   H2O + ITP → H+ + Phosphate + IDP  (cytosol)
   Genes: Lelliottia_amnigena_S32_bc32__testmultiplegenomes.RAST.CDS.1864

80. ATP IDP phosphotransferase, EC 2.7.4.6
   ATP + IDP ⇌ ADP + ITP  (cytosol)
   Genes: Lelliottia_amnigena_S32_bc32__testmultiplegenomes.RAST.CDS.4287

81. Inosine 5 triphosphate pyrophosphohydrolase, EC 3.6.1.-, 3.6.1.19, 3.6.1.8
   H2O + ITP → 2 H+ + Diphosphate + IMP  (cytosol)
   Genes: Lelliottia_amnigena_S32_bc32__testmultiplegenomes.RAST.CDS.3708

Genes: Lelliottia_amnigena_S32_bc32__testmultiplegenomes.RAST.CDS.3910, Lelliottia_amnigena_S32_bc32__testmultiplegenomes.RAST.CDS.3908, Lelliottia_amnigena_S32_bc32__testmultiplegenomes.RAST.CDS.3909, Lelliottia_amnigena_S32_bc32__testmultiplegenomes.RAST.CDS.896, Lelliottia_amnigena_S32_bc32__testmultiplegenomes.RAST.CDS.2854, Lelliottia_amnigena_S32_bc32__testmultiplegenomes.RAST.CDS.1816, Lelliottia_amnigena_S32_bc32__testmultiplegenomes.RAST.CDS.1418, Lelliottia_amnigena_S32_bc32__testmultiplegenomes.RAST.CDS.3521, Lelliottia_amnigena_S32_bc32__testmultiplegenomes.RAST.CDS.3520, Lelliottia_amnigena_S32_bc32__testmultiplegenomes.RAST.CDS.3519, Lelliottia_amnigena_S32_bc32__testmultiplegenomes.RAST.CDS.3518, Lelliottia_amnigena_S32_bc32__testmultiplegenomes.RAST.CDS.3525, Lelliottia_amnigena_S32_bc32__testmultiplegenomes.RAST.CDS.3522, Lelliottia_amnigena_S32_bc32__testmultiplegenomes.RAST.CDS.3524, Lelliottia_amnigena_S32_bc32__testmultiplegenomes.RAST.CDS.3523, Lelliottia_amnigena_S32_bc32__testmultiplegenomes.RAST.CDS.2010, Lelliottia_amnigena_S32_bc32__testmultiplegenomes.RAST.CDS.2009, Lelliottia_amnigena_S32_bc32__testmultiplegenomes.RAST.CDS.4781, Lelliottia_amnigena_S32_bc32__testmultiplegenomes.RAST.CDS.4780, Lelliottia_amnigena_S32_bc32__testmultiplegenomes.RAST.CDS.1158, Lelliottia_amnigena_S32_bc32__testmultiplegenomes.RAST.CDS.3127, Lelliottia_amnigena_S32_bc32__testmultiplegenomes.RAST.CDS.3941, Lelliottia_amnigena_S32_bc32__testmultiplegenomes.RAST.CDS.3940, Lelliottia_amnigena_S32_bc32__testmultiplegenomes.RAST.CDS.925, Lelliottia_amnigena_S32_bc32__testmultiplegenomes.RAST.CDS.924, Lelliottia_amnigena_S32_bc32__testmultiplegenomes.RAST.CDS.1413, Lelliottia_amnigena_S32_bc32__testmultiplegenomes.RAST.CDS.1425, Lelliottia_amnigena_S32_bc32__testmultiplegenomes.RAST.CDS.3551, Lelliottia_amnigena_S32_bc32__testmultiplegenomes.RAST.CDS.2444, Lelliottia_amnigena_S32_bc32__testmultiplegenomes.RAST.CDS.4287, Lelliottia_amnigena_S32_bc32__testmultiplegenomes.RAST.CDS.2476, Lelliottia_amnigena_S32_bc32__testmultiplegenomes.RAST.CDS.2136, Lelliottia_amnigena_S32_bc32__testmultiplegenomes.RAST.CDS.2478, Lelliottia_amnigena_S32_bc32__testmultiplegenomes.RAST.CDS.2480, Lelliottia_amnigena_S32_bc32__testmultiplegenomes.RAST.CDS.2479, Lelliottia_amnigena_S32_bc32__testmultiplegenomes.RAST.CDS.3905, Lelliottia_amnigena_S32_bc32__testmultiplegenomes.RAST.CDS.3907, Lelliottia_amnigena_S32_bc32__testmultiplegenomes.RAST.CDS.3906, Lelliottia_amnigena_S32_bc32__testmultiplegenomes.RAST.CDS.5087, Lelliottia_amnigena_S32_bc32__testmultiplegenomes.RAST.CDS.394, Lelliottia_amnigena_S32_bc32__testmultiplegenomes.RAST.CDS.395, Lelliottia_amnigena_S32_bc32__testmultiplegenomes.RAST.CDS.3932, Lelliottia_amnigena_S32_bc32__testmultiplegenomes.RAST.CDS.3930, Lelliottia_amnigena_S32_bc32__testmultiplegenomes.RAST.CDS.3931, Lelliottia_amnigena_S32_bc32__testmultiplegenomes.RAST.CDS.1864, Lelliottia_amnigena_S32_bc32__testmultiplegenomes.RAST.CDS.3708, Lelliottia_amnigena_S32_bc32__testmultiplegenomes.RAST.CDS.3548, Lelliottia_amnigena_S32_bc32__testmultiplegenomes.RAST.CDS.4443, Lelliottia_amnigena_S32_bc32__testmultiplegenomes.RAST.CDS.607, Lelliottia_amnigena_S32_bc32__testmultiplegenomes.RAST.CDS.2828, Lelliottia_amnigena_S32_bc32__testmultiplegenomes.RAST.CDS.4307, Lelliottia_amnigena_S32_bc32__testmultiplegenomes.RAST.CDS.2314, Lelliottia_amnigena_S32_bc32__testmultiplegenomes.RAST.CDS.2309, Lelliottia_amnigena_S32_bc32__testmultiplegenomes.RAST.CDS.2310, Lelliottia_amnigena_S32_bc32__testmultiplegenomes.RAST.CDS.2312, Lelliottia_amnigena_S32_bc32__testmultiplegenomes.RAST.CDS.2313, Lelliottia_amnigena_S32_bc32__testmultiplegenomes.RAST.CDS.2311, Lelliottia_amnigena_S32_bc32__testmultiplegenomes.RAST.CDS.4297, Lelliottia_amnigena_S32_bc32__testmultiplegenomes.RAST.CDS.1416, Lelliottia_amnigena_S32_bc32__testmultiplegenomes.RAST.CDS.1720, Lelliottia_amnigena_S32_bc32__testmultiplegenomes.RAST.CDS.1751, Lelliottia_amnigena_S32_bc32__testmultiplegenomes.RAST.CDS.2122, Lelliottia_amnigena_S32_bc32__testmultiplegenomes.RAST.CDS.2121, Lelliottia_amnigena_S32_bc32__testmultiplegenomes.RAST.CDS.1596, Lelliottia_amnigena_S32_bc32__testmultiplegenomes.RAST.CDS.4298, Lelliottia_amnigena_S32_bc32__testmultiplegenomes.RAST.CDS.296, Lelliottia_amnigena_S32_bc32__testmultiplegenomes.RAST.CDS.297, Lelliottia_amnigena_S32_bc32__testmultiplegenomes.RAST.CDS.1880, Lelliottia_amnigena_S32_bc32__testmultiplegenomes.RAST.CDS.2996, Lelliottia_amnigena_S32_bc32__testmultiplegenomes.RAST.CDS.1680, Lelliottia_amnigena_S32_bc32__testmultiplegenomes.RAST.CDS.2083, Lelliottia_amnigena_S32_bc32__testmultiplegenomes.RAST.CDS.2315, Lelliottia_amnigena_S32_bc32__testmultiplegenomes.RAST.CDS.2316, Lelliottia_amnigena_S32_bc32__testmultiplegenomes.RAST.CDS.4310, Lelliottia_amnigena_S32_bc32__testmultiplegenomes.RAST.CDS.4309, Lelliottia_amnigena_S32_bc32__testmultiplegenomes.RAST.CDS.4241, Lelliottia_amnigena_S32_bc32__testmultiplegenomes.RAST.CDS.4243, Lelliottia_amnigena_S32_bc32__testmultiplegenomes.RAST.CDS.4242, Lelliottia_amnigena_S32_bc32__testmultiplegenomes.RAST.CDS.4326, Lelliottia_amnigena_S32_bc32__testmultiplegenomes.RAST.CDS.2518, Lelliottia_amnigena_S32_bc32__testmultiplegenomes.RAST.CDS.1385, Lelliottia_amnigena_S32_bc32__testmultiplegenomes.RAST.CDS.1386, Lelliottia_amnigena_S32_bc32__testmultiplegenomes.RAST.CDS.1384, Lelliottia_amnigena_S32_bc32__testmultiplegenomes.RAST.CDS.4017, Lelliottia_amnigena_S32_bc32__testmultiplegenomes.RAST.CDS.4016, Lelliottia_amnigena_S32_bc32__testmultiplegenomes.RAST.CDS.4019, Lelliottia_amnigena_S32_bc32__testmultiplegenomes.RAST.CDS.4018, Lelliottia_amnigena_S32_bc32__testmultiplegenomes.RAST.CDS.4020, Lelliottia_amnigena_S32_bc32__testmultiplegenomes.RAST.CDS.4517, Lelliottia_amnigena_S32_bc32__testmultiplegenomes.RAST.CDS.4518, Lelliottia_amnigena_S32_bc32__testmultiplegenomes.RAST.CDS.2031, Lelliottia_amnigena_S32_bc32__testmultiplegenomes.RAST.CDS.2030, Lelliottia_amnigena_S32_bc32__testmultiplegenomes.RAST.CDS.2831